# Photosynthesis > photophosphorylation > photosystem II > assembly > HCF244-OHP assembly factor complex

Organism: Cucumis sativus
Source: MapMan bin assignment (MapMan store resource 536)

Photosynthesis > photophosphorylation > photosystem II > assembly > HCF244-OHP assembly factor complex > scaffold component HCF244 (1):
csav3_6g012790

Photosynthesis > photophosphorylation > photosystem II > assembly > HCF244-OHP assembly factor complex > component OHP1 (1):
csav3_3g034730

Photosynthesis > photophosphorylation > photosystem II > assembly > HCF244-OHP assembly factor complex > component OHP2 (1):
- csav3_6g005050

Identifier: 1.1.1.3.7
Parent bin: Photosynthesis > photophosphorylation > photosystem II > assembly
Child terms with annotated genes: Photosynthesis > photophosphorylation > photosystem II > assembly > HCF244-OHP assembly factor complex > scaffold component HCF244 (1); Photosynthesis > photophosphorylation > photosystem II > assembly > HCF244-OHP assembly factor complex > component OHP1 (1); Photosynthesis > photophosphorylation > photosystem II > assembly > HCF244-OHP assembly factor complex > component OHP2 (1)
